Pathway: Valine, leucine and isoleucine biosynthesis - Mycobacterium branderi
KEGG pathway mbrd00290
Organism: Mycobacterium branderi (Prokaryotes > Bacteria > Actinomycetota > Mycobacterium)
Derived from the reference map by orthology, which does not show that the pathway is active here.
Class: Metabolism > Amino acid metabolism

Valine/isoleucine biosynthesis, pyruvate => valine / 2-oxobutanoate => isoleucine (module M00019, complete in this genome):
1. Pyruvate => (S)-2-Acetolactate. (S)-2-Acetolactate + CO2 <=> 2 Pyruvate (R00226, EC 2.2.1.6). Catalysed by acetolactate synthase I/II/III large subunit: ilvB1 (MBRA_48530), MBRA_55630, MBRA_02260, MBRA_05880, MBRA_12720, MBRA_14710, ilvX (MBRA_20580); acetolactate synthase I/III small subunit: ilvH (MBRA_48520).
2. (S)-2-Acetolactate <=> 3-Hydroxy-3-methyl-2-oxobutanoic acid (R05071, EC 1.1.1.86). Catalysed by ketol-acid reductoisomerase: ilvC (MBRA_48510).
3. 3-Hydroxy-3-methyl-2-oxobutanoic acid <=> (R)-2,3-Dihydroxy-3-methylbutanoate. (R)-2,3-Dihydroxy-3-methylbutanoate + NADP+ <=> 3-Hydroxy-3-methyl-2-oxobutanoic acid + NADPH + H+ (R04440, EC 1.1.1.86). Catalysed by ketol-acid reductoisomerase: ilvC.
- Alternative to steps 2-3: (S)-2-Acetolactate => (R)-2,3-Dihydroxy-3-methylbutanoate. (R)-2,3-Dihydroxy-3-methylbutanoate + NADP+ <=> (S)-2-Acetolactate + NADPH + H+ (R04439, EC 1.1.1.86). Catalysed by ketol-acid reductoisomerase: ilvC.
4. (R)-2,3-Dihydroxy-3-methylbutanoate => 3-Methyl-2-oxobutanoic acid. (R)-2,3-Dihydroxy-3-methylbutanoate <=> 3-Methyl-2-oxobutanoic acid + H2O (R04441, EC 4.2.1.9). Catalysed by dihydroxy-acid dehydratase: ilvD (MBRA_13340).
5. 3-Methyl-2-oxobutanoic acid => L-Valine. L-Valine + 2-Oxoglutarate <=> 3-Methyl-2-oxobutanoic acid + L-Glutamate (R01214, EC 2.6.1.42). Catalysed by branched-chain amino acid aminotransferase: ilvE (MBRA_36110).
6. New starting compound: 2-Oxobutanoate => (S)-2-Aceto-2-hydroxybutanoate. Pyruvate + 2-Oxobutanoate <=> (S)-2-Aceto-2-hydroxybutanoate + CO2 (R08648, EC 2.2.1.6). Catalysed by acetolactate synthase I/II/III large subunit: ilvB1, MBRA_55630, MBRA_02260, MBRA_05880, MBRA_12720, MBRA_14710, ilvX; acetolactate synthase I/III small subunit: ilvH.
7. (S)-2-Aceto-2-hydroxybutanoate <=> (R)-3-Hydroxy-3-methyl-2-oxopentanoate (R05069, EC 1.1.1.86). Catalysed by ketol-acid reductoisomerase: ilvC.
8. (R)-3-Hydroxy-3-methyl-2-oxopentanoate <=> (R)-2,3-Dihydroxy-3-methylpentanoate. (R)-2,3-Dihydroxy-3-methylpentanoate + NADP+ <=> (R)-3-Hydroxy-3-methyl-2-oxopentanoate + NADPH + H+ (R05068, EC 1.1.1.86). Catalysed by ketol-acid reductoisomerase: ilvC.
9. (R)-2,3-Dihydroxy-3-methylpentanoate => (S)-3-Methyl-2-oxopentanoic acid. (R)-2,3-Dihydroxy-3-methylpentanoate <=> (S)-3-Methyl-2-oxopentanoic acid + H2O (R05070, EC 4.2.1.9). Catalysed by dihydroxy-acid dehydratase: ilvD.
10. (S)-3-Methyl-2-oxopentanoic acid => L-Isoleucine. L-Isoleucine + 2-Oxoglutarate <=> (S)-3-Methyl-2-oxopentanoic acid + L-Glutamate (R02199, EC 2.6.1.42). Catalysed by branched-chain amino acid aminotransferase: ilvE.

Leucine biosynthesis, 2-oxoisovalerate => 2-oxoisocaproate (module M00432, complete in this genome):
1. 3-Methyl-2-oxobutanoic acid + Acetyl-CoA => alpha-Isopropylmalate. alpha-Isopropylmalate + CoA <=> Acetyl-CoA + 3-Methyl-2-oxobutanoic acid + H2O (R01213, EC 2.3.3.13). Catalysed by 2-isopropylmalate synthase: leuA (MBRA_18200).
2. alpha-Isopropylmalate <=> (2R,3S)-3-Isopropylmalate. alpha-Isopropylmalate <=> 2-Isopropylmaleate + H2O (R03968, EC 4.2.1.33). Catalysed by 3-isopropylmalate/(R)-2-methylmalate dehydratase large subunit: leuC (MBRA_48380); 3-isopropylmalate/(R)-2-methylmalate dehydratase small subunit: leuD (MBRA_48370). Then: (2R,3S)-3-Isopropylmalate <=> 2-Isopropylmaleate + H2O (R04001, EC 4.2.1.33). Catalysed by 3-isopropylmalate/(R)-2-methylmalate dehydratase large subunit: leuC; 3-isopropylmalate/(R)-2-methylmalate dehydratase small subunit: leuD.
3. (2R,3S)-3-Isopropylmalate => 4-Methyl-2-oxopentanoate. (2R,3S)-3-Isopropylmalate + NAD+ <=> (2S)-2-Isopropyl-3-oxosuccinate + NADH + H+ (R04426, EC 1.1.1.85). Catalysed by 3-isopropylmalate dehydrogenase: leuB (MBRA_48470). Then: 4-Methyl-2-oxopentanoate + CO2 <=> (2S)-2-Isopropyl-3-oxosuccinate (R01652). Non-enzymatic.

Isoleucine biosynthesis, pyruvate => 2-oxobutanoate (module M00535, partly present):
1. Pyruvate => (R)-2-Methylmalate. Reaction R07399. No gene is listed for this step.
2. (R)-2-Methylmalate => 2-Methylmaleate. (R)-2-Methylmalate <=> 2-Methylmaleate + H2O (R03896, EC 4.2.1.35). Catalysed by 3-isopropylmalate/(R)-2-methylmalate dehydratase large subunit: leuC; 3-isopropylmalate/(R)-2-methylmalate dehydratase small subunit: leuD.
3. 2-Methylmaleate => D-erythro-3-Methylmalate. 2-Methylmaleate + H2O <=> D-erythro-3-Methylmalate (R03898, EC 4.2.1.35). Catalysed by 3-isopropylmalate/(R)-2-methylmalate dehydratase large subunit: leuC; 3-isopropylmalate/(R)-2-methylmalate dehydratase small subunit: leuD.
4. D-erythro-3-Methylmalate => 2-Oxobutanoate. 2-Oxobutanoate + CO2 + NADH + H+ <=> D-erythro-3-Methylmalate + NAD+ (R00994, EC 1.1.1.85). Catalysed by 3-isopropylmalate dehydrogenase: leuB.

Further reactions:
- L-Threonine => 2-Oxobutanoate. L-Threonine <=> 2-Oxobutanoate + Ammonia (R00996, EC 4.3.1.19). Catalysed by threonine dehydratase: ilvA (MBRA_41750).
- 3-Methyl-2-oxobutanoic acid <=> L-Valine. L-Valine + Pyruvate <=> 3-Methyl-2-oxobutanoic acid + L-Alanine (R01215, EC 2.6.1.66). Catalysed by alanine-synthesizing transaminase: aspC (MBRA_11440).
- L-Leucine <=> 4-Methyl-2-oxopentanoate. L-Leucine + 2-Oxoglutarate <=> 4-Methyl-2-oxopentanoate + L-Glutamate (R01090, EC 2.6.1.42). Catalysed by branched-chain amino acid aminotransferase: ilvE.

Modules complete in this genome:
- Valine/isoleucine biosynthesis, pyruvate => valine / 2-oxobutanoate => isoleucine (M00019)
- Isoleucine biosynthesis, threonine => 2-oxobutanoate => isoleucine (M00570)
- Leucine biosynthesis, 2-oxoisovalerate => 2-oxoisocaproate (M00432)
